Organism: Setaria italica
Source: MapMan bin assignment (PLAZA 5.0)

TRNA dihydrouridine synthase (4):
Seita.4G277800, Seita.7G013900, Seita.7G028100, Seita.7G178400

MapMan bin: RNA processing > RNA modification > dihydrouridylation
Identifier: 16.5.4
Parent bin: RNA processing > RNA modification
Child terms with annotated genes: RNA processing > RNA modification > dihydrouridylation > tRNA dihydrouridine synthase (4)
